Pathway: Glycerophospholipid metabolism - Mannheimia haemolytica USDA-ARS-USMARC-183
KEGG pathway mhq00564
Organism: Mannheimia haemolytica USDA-ARS-USMARC-183 (Prokaryotes > Bacteria > other Gammaproteobacteria > Mannheimia)
Derived from the reference map by orthology, which does not show that the pathway is active here.
Class: Metabolism > Lipid metabolism

Phosphatidylethanolamine (PE) biosynthesis, PA => PS => PE (module M00093, complete in this genome):
1) Phosphatidate => CDP-diacylglycerol. CTP + Phosphatidate <=> Diphosphate + CDP-diacylglycerol (R01799, EC 2.7.7.41). Catalysed by phosphatidate cytidylyltransferase: D650_17490.
2) CDP-diacylglycerol => Phosphatidylserine. CDP-diacylglycerol + L-Serine <=> CMP + Phosphatidylserine (R01800, EC 2.7.8.8). Catalysed by CDP-diacylglycerol---serine O-phosphatidyltransferase: pssA (D650_23520).
3) Phosphatidylserine => Phosphatidylethanolamine. Phosphatidylserine <=> Phosphatidylethanolamine + CO2 (R02055, EC 4.1.1.65). Catalysed by phosphatidylserine decarboxylase: psd (D650_18440), psd (D650_4210).

Further reactions:
  1,2-Diacyl-sn-glycerol => Phosphatidate. ATP + 1,2-Diacyl-sn-glycerol <=> ADP + Phosphatidate (R02240, EC 2.7.1.107). Catalysed by diacylglycerol kinase (ATP): D650_11840.
  sn-Glycero-3-phosphocholine => sn-Glycerol 3-phosphate + Choline. sn-Glycero-3-phosphocholine + H2O <=> Choline + sn-Glycerol 3-phosphate (R01030, EC 3.1.4.46). Catalysed by glycerophosphoryl diester phosphodiesterase: D650_530.
  sn-Glycerol 3-phosphate <=> Glycerone phosphate. sn-Glycerol 3-phosphate + NAD+ <=> Glycerone phosphate + NADH + H+ (R00842, EC 1.1.1.94). Catalysed by glycerol-3-phosphate dehydrogenase (NAD(P)+): D650_4340.
  1-Acyl-sn-glycerol 3-phosphate => Phosphatidate. Phosphatidate + CoA <=> 1-Acyl-sn-glycerol 3-phosphate + Acyl-CoA (R02241, EC 2.3.1.51). Catalysed by 1-acyl-sn-glycerol-3-phosphate acyltransferase: D650_1920.
  sn-Glycerol 3-phosphate <=> Glycerone phosphate. sn-Glycerol 3-phosphate + NADP+ <=> Glycerone phosphate + NADPH + H+ (R00844, EC 1.1.1.94). Catalysed by glycerol-3-phosphate dehydrogenase (NAD(P)+): D650_4340.
  sn-Glycerol 3-phosphate <=> Glycerone phosphate. sn-Glycerol 3-phosphate + FAD <=> Glycerone phosphate + FADH2 (R00848, EC 1.1.5.3). Catalysed by glycerol-3-phosphate dehydrogenase: D650_510.
  sn-Glycerol 3-phosphate => 1-Acyl-sn-glycerol 3-phosphate. sn-Glycerol 3-phosphate + Acyl-CoA <=> 1-Acyl-sn-glycerol 3-phosphate + CoA (R00851, EC 2.3.1.15). Catalysed by glycerol-3-phosphate O-acyltransferase: D650_20190.
  sn-Glycerol 3-phosphate => 1-Acyl-sn-glycerol 3-phosphate. Acyl phosphate + sn-Glycerol 3-phosphate <=> 1-Acyl-sn-glycerol 3-phosphate + Orthophosphate (R12241, EC 2.3.1.275). Catalysed by acyl phosphate:glycerol-3-phosphate acyltransferase: D650_8710.
  sn-Glycero-3-phosphoethanolamine => Ethanolamine + sn-Glycerol 3-phosphate. sn-Glycero-3-phosphoethanolamine + H2O <=> Ethanolamine + sn-Glycerol 3-phosphate (R01470, EC 3.1.4.46). Catalysed by glycerophosphoryl diester phosphodiesterase: D650_530.
  CDP-diacylglycerol => Phosphatidylglycerophosphate. CDP-diacylglycerol + sn-Glycerol 3-phosphate <=> CMP + Phosphatidylglycerophosphate (R01801, EC 2.7.8.5). Catalysed by CDP-diacylglycerol---glycerol-3-phosphate 3-phosphatidyltransferase: pgsA (D650_20070).
  Phosphatidylglycerophosphate => Phosphatidylglycerol. Phosphatidylglycerophosphate + H2O <=> Phosphatidylglycerol + Orthophosphate (R02029, EC 3.1.3.27). Catalysed by phosphatidylglycerophosphatase A: D650_7470; phosphatidylglycerophosphatase B: D650_16890.

Modules complete in this genome:
  Phosphatidylethanolamine (PE) biosynthesis, PA => PS => PE (M00093)
